# Chromatin organisation > histone chaperone activities > histone chaperone (NRP)

Organism: Actinidia chinensis
Source: MapMan bin assignment (PLAZA 5.0)

Genes assigned to this bin (4):
Actinidia17545, Actinidia04903, Actinidia02718, Actinidia34993

Identifier: 12.2.7
Parent bin: Chromatin organisation > histone chaperone activities
